Organism: Pandoraea eparura. Proteins placed by automatic annotation (unreviewed entries).

Sub-pathway: 3,4-dihydroxybenzoate from 3-dehydroquinate
Step 2 of 2: 3-dehydroshikimate dehydratase (EC 4.2.1.118). Genes: PEP31012_03286 (A0A5E4WJA1)
  3-dehydroshikimate = 3,4-dihydroxybenzoate + H2O [RHEA:24848]

Pathway: 3,4-dihydroxybenzoate biosynthesis (aromatic compound metabolism) in Pandoraea eparura.
